A KEGG organism pathway
Organism: Francisella persica (Prokaryotes > Bacteria > other Gammaproteobacteria > Francisella)
Projected from a reference pathway through KEGG orthologs, so not all of it need apply to this organism.

## Reactions
  Ammonia => L-Glutamine. ATP + L-Glutamate + Ammonia <=> ADP + Orthophosphate + L-Glutamine (R00253, EC 6.3.1.2). Catalysed by glutamine synthetase: ACH24_05650.
  L-Glutamine => Carbamoyl phosphate. 2 ATP + L-Glutamine + HCO3- + H2O <=> 2 ADP + Orthophosphate + L-Glutamate + Carbamoyl phosphate (R00575, EC 6.3.5.5). Catalysed by carbamoyl-phosphate synthase large subunit: ACH24_06150; carbamoyl-phosphate synthase small subunit: ACH24_06145.
  L-Glutamate <=> Ammonia. L-Glutamate + NADP+ + H2O <=> 2-Oxoglutarate + Ammonia + NADPH + H+ (R00248, EC 1.4.1.4). Catalysed by glutamate dehydrogenase (NADP+): ACH24_00395.
  L-Glutamine => Ammonia. L-Glutamine + H2O <=> L-Glutamate + Ammonia (R00256, EC 3.5.1.2, 6.3.5.5). Catalysed by glutaminase: ACH24_05655; carbamoyl-phosphate synthase large subunit: ACH24_06150; carbamoyl-phosphate synthase small subunit: ACH24_06145.
  2-Oxoglutarate => L-Glutamate. L-Aspartate + 2-Oxoglutarate <=> Oxaloacetate + L-Glutamate (R00355, EC 2.6.1.1). Catalysed by aspartate aminotransferase: ACH24_02760, ACH24_04745.

Name of this pathway: Arginine biosynthesis - Francisella persica
KEGG pathway fper00220
Class: Metabolism > Amino acid metabolism
